MapMan bin: Coenzyme metabolism > tetrapyrrol biosynthesis > chlorophyll metabolism > chlorophyll breakdown > pheophytin pheophorbide hydrolase (PPH)
Species: Ostreococcus lucimarinus
Database: MapMan bin assignment (Mercator4 X4, Ensembl Plants 39)
Identifier: 7.12.6.7.4
Parent bin: Coenzyme metabolism > tetrapyrrol biosynthesis > chlorophyll metabolism > chlorophyll breakdown

Genes assigned to this bin (1):
- OSTLU_3905 (predicted protein)
